One subsystem of EMBL GEMs Shewanella waksmanii ATCC BAA 643, a genome-scale metabolic model of Shewanella waksmanii ATCC BAA 643: 57 reactions and 30 genes.
The model file names no subsystems; reactions are grouped by the subsystem or pathway that their identifiers have in BiGG, VMH, KEGG or MetaCyc, so a group may be only a fragment of its pathway.

1. Acyl-CoA dehydrogenase (butanoyl-CoA), EC 1.3.99.3
   Butanoyl-CoA + FAD <=> Crotonoyl-CoA + FADH2  (cytosol)
   Genes: WP_028772420.1 or WP_028772691.1 or WP_028774385.1 or WP_028775108.1

2. 3-hydroxyacyl-CoA dehydratase (3-hydroxybutanoyl-CoA), EC 4.2.1.55
   (S)-3-Hydroxybutanoyl-CoA <=> Crotonoyl-CoA + H2O  (cytosol)
   Genes: WP_028772419.1 or WP_028773391.1 or WP_028775001.1 or WP_028775164.1

3. Acyl-CoA dehydrogenase (hexanoyl-CoA), EC 1.3.99.3
   FAD + Hexanoyl-CoA (n-C6:0CoA) <=> FADH2 + Trans-Hex-2-enoyl-CoA  (cytosol)
   Genes: WP_028772420.1 or WP_028772691.1 or WP_028774385.1 or WP_028775108.1

4. 3-hydroxyacyl-CoA dehydratase (3-hydroxyhexanoyl-CoA), EC 4.2.1.74
   (S)-3-Hydroxyhexanoyl-CoA <=> H2O + Trans-Hex-2-enoyl-CoA  (cytosol)
   Genes: WP_028772419.1 or WP_028773391.1 or WP_028775001.1 or WP_028775164.1

5. Acyl-CoA dehydrogenase (octanoyl-CoA), EC 1.3.99.3
   FAD + Octanoyl-CoA (n-C8:0CoA) <=> FADH2 + Trans-Oct-2-enoyl-CoA  (cytosol)
   Genes: WP_028772691.1 or WP_028774385.1 or WP_028775108.1

6. 3-hydroxyacyl-CoA dehydratase (3-hydroxyoctanoyl-CoA), EC 4.2.1.74
   (S)-3-Hydroxyoctanoyl-CoA <=> H2O + Trans-Oct-2-enoyl-CoA  (cytosol)
   Genes: WP_028772419.1 or WP_028773391.1 or WP_028775001.1 or WP_028775164.1

7. Acyl-CoA dehydrogenase (dodecanoyl-CoA), EC 1.3.99.3
   Dodecanoyl-CoA (n-C12:0CoA) + FAD => Trans-Dodec-2-enoyl-CoA + FADH2  (cytosol)
   Genes: WP_028772691.1 or WP_028774385.1 or WP_028775108.1

8. 3-hydroxyacyl-CoA dehydratase (3-hydroxydodecanoyl-CoA), EC 4.2.1.74
   (S)-3-Hydroxydodecanoyl-CoA <=> Trans-Dodec-2-enoyl-CoA + H2O  (cytosol)
   Genes: WP_028772419.1 or WP_028773391.1 or WP_028775001.1 or WP_028775164.1

9. Acyl-CoA dehydrogenase (tetradecanoyl-CoA), EC 1.3.99.3
   FAD + Tetradecanoyl-CoA (n-C14:0CoA) <=> FADH2 + Trans-Tetradec-2-enoyl-CoA  (cytosol)
   Genes: WP_028772691.1 or WP_028774385.1 or WP_028775108.1

10. 3-cis-2-trans-enoyl-CoA isomerase, EC 5.3.3.8
   Tetradecenoyl-CoA (n-C14:1CoA) <=> Trans-Tetradec-2-enoyl-CoA  (cytosol)
   Genes: WP_028772419.1 or WP_028773391.1 or WP_028774784.1

11. 3-hydroxyacyl-CoA dehydratase (3-hydroxytetradecanoyl-CoA), EC 4.2.1.74
   (S)-3-Hydroxytetradecanoyl-CoA <=> H2O + Trans-Tetradec-2-enoyl-CoA  (cytosol)
   Genes: WP_028772419.1 or WP_028773391.1 or WP_028775001.1 or WP_028775164.1

12. Acyl-CoA dehydrogenase (octadecanoyl-CoA)
   FAD + Stearoyl-CoA (n-C18:0CoA) <=> FADH2 + Trans-Octadec-2-enoyl-CoA  (cytosol)
   Genes: WP_028772691.1 or WP_028774385.1

13. 3-cis-2-trans-enoyl-CoA isomerase, EC 5.3.3.8
   Octadecenoyl-CoA (n-C18:1CoA) <=> Trans-Octadec-2-enoyl-CoA  (cytosol)
   Genes: WP_028772419.1 or WP_028773391.1 or WP_028774784.1

14. 3-hydroxyacyl-CoA dehydratase (3-hydroxyoctadecanoyl-CoA), EC 4.2.1.134
   (S)-3-Hydroxyoctadecanoyl-CoA <=> H2O + Trans-Octadec-2-enoyl-CoA  (cytosol)
   Genes: WP_028772419.1 or WP_028773391.1 or WP_028775164.1

15. 3-cis-2-trans-enoyl-CoA isomerase, EC 5.3.3.8
   Hexadecenoyl-CoA (n-C16:1CoA) <=> Trans-Hexadec-2-enoyl-CoA  (cytosol)
   Genes: WP_028772419.1 or WP_028773391.1 or WP_028774784.1

16. Acyl-CoA dehydrogenase (hexadecanoyl-CoA), EC 1.3.99.3
   FAD + Palmitoyl-CoA (n-C16:0CoA) <=> FADH2 + Trans-Hexadec-2-enoyl-CoA  (cytosol)
   Genes: WP_028772691.1 or WP_028774385.1 or WP_028775108.1

17. 3-hydroxyacyl-CoA dehydratase (3-hydroxyhexadecanoyl-CoA), EC 4.2.1.74
   (S)-3-Hydroxyhexadecanoyl-CoA <=> H2O + Trans-Hexadec-2-enoyl-CoA  (cytosol)
   Genes: WP_028772419.1 or WP_028773391.1 or WP_028775001.1 or WP_028775164.1

18. Phosphatidic acid synthase (Ecoli)
   Glycerol 3-phosphate + 0.14 Cis-hexadec-9-enoyl-[acyl-carrier protein] (n-C16:1) + 0.04 Myristoyl-ACP (n-C14:0ACP) + Cis-octadec-11-enoyl-[acyl-carrier protein] (n-C18:1) + 0.72 Palmitoyl-ACP (n-C16:0ACP) + 0.1 Cis-tetradec-7-enoyl-[acyl-carrier protein] (n-C14:1) => 2 Acyl carrier protein + 0.02 Phosphatidate (E.coli)  (cytosol)
   Genes: WP_028771885.1 and WP_028775005.1

19. Acetyl-CoA ACP transacylase, EC 2.3.1.86
   Acyl carrier protein + Acetyl-CoA <=> Acetyl-ACP + CoA  (cytosol)
   Genes: WP_028772949.1 or WP_028773445.1 or WP_028773448.1 or WP_028774340.1 or WP_028775177.1 or (WP_028772949.1 and WP_028773458.1)

20. Beta-ketoacyl-ACP synthase, EC 2.3.1.86
   Acetyl-ACP + H+ + Malonyl-[acyl-carrier protein] => Acyl carrier protein + Acetoacetyl-ACP + CO2  (cytosol)
   Genes: WP_028772990.1 or WP_028773445.1 or WP_028773448.1 or WP_028774340.1 or WP_028775177.1

21. Malonyl-CoA-ACP transacylase, EC 2.3.1.86
   Acyl carrier protein + Malonyl-CoA <=> CoA + Malonyl-[acyl-carrier protein]  (cytosol)
   Genes: WP_028772993.1 or (WP_028772991.1 and WP_028772993.1)

22. Beta-ketoacyl-ACP synthase (2), EC 2.3.1.180
   Acetyl-CoA + H+ + Malonyl-[acyl-carrier protein] => Acetoacetyl-ACP + CO2 + CoA  (cytosol)
   Genes: WP_028772949.1 or WP_028773445.1 or WP_028773448.1 or WP_028774340.1

23. 3-hydroxy-myristoyl-ACP synthesis
   Dodecanoyl-ACP (n-C12:0ACP) + 2 H+ + Malonyl-[acyl-carrier protein] + NADPH => (R)-3-Hydroxytetradecanoyl-[acyl-carrier protein] + Acyl carrier protein + CO2 + NADP+  (cytosol)
   Genes: (WP_028772990.1 and WP_028772992.1) or (WP_028772992.1 and WP_028775177.1)

24. Malonyl-ACP decarboxylase, EC 4.1.1.87
   H+ + Malonyl-[acyl-carrier protein] => Acetyl-ACP + CO2  (cytosol)
   Genes: WP_028773445.1 or WP_028773448.1 or WP_028774340.1 or WP_028775177.1

25. CDP-Diacylglycerol synthetase (Ecoli)
   CTP + H+ + 0.02 Phosphatidate (E.coli) <=> Diphosphate + 0.02 CDPdiacylglycerol (E coli)  (cytosol)
   Genes: WP_028772250.1

26. Phosphatidylglycerol synthase (Ecoli)
   Glycerol 3-phosphate + 0.02 CDPdiacylglycerol (E coli) <=> CMP + H+ + 0.02 Phosphatidylglycerophosphate (Ecoli)  (cytosol)
   Genes: WP_028774797.1

27. Phosphatidylglycerol phosphate phosphatase (Ecoli), EC 3.1.3.27
   H2O + 0.02 Phosphatidylglycerophosphate (Ecoli) => Phosphate + 0.02 Phosphatidylglycerol (Ecoli)  (cytosol)
   Genes: WP_028774079.1 or WP_051484591.1

28. Phosphatidylserine syntase (Ecoli)
   L-Serine + 0.02 CDPdiacylglycerol (E coli) <=> CMP + H+ + 0.02 Phosphatidylserine (Ecoli)  (cytosol)
   Genes: WP_028772211.1

29. Phosphatidylserine decarboxylase (Ecoli), EC 4.1.1.65
   H+ + 0.02 Phosphatidylserine (Ecoli) => CO2 + 0.02 Phosphatidylethanolamine (ecoli)  (cytosol)
   Genes: WP_028774856.1

30. Acetyl-CoA C-acetyltransferase, EC 2.3.1.9
   2 Acetyl-CoA <=> Acetoacetyl-CoA + CoA  (cytosol)
   Genes: WP_028773392.1 or WP_028775163.1

31. 3-hydroxyacyl-CoA dehydrogenase (acetoacetyl-CoA), EC 1.1.1.35
   Acetoacetyl-CoA + H+ + NADH <=> (S)-3-Hydroxybutanoyl-CoA + NAD+  (cytosol)
   Genes: WP_028773391.1 or WP_028775164.1

32. 3-hydroxyacyl-CoA dehydrogenase (acetoacetyl-CoA), EC 1.1.1.35
   (S)-3-Hydroxybutanoyl-CoA + NAD+ => Acetoacetyl-CoA + H+ + NADH  (cytosol)
   Genes: WP_028773391.1 or WP_028774784.1 or WP_028775164.1

33. 3-ketoacyl-CoA thiolase, EC 2.3.1.9
   Acetoacetyl-CoA + CoA => 2 Acetyl-CoA  (cytosol)
   Genes: WP_028772422.1 or WP_028773392.1 or WP_028775163.1

34. Acetyl-CoA C-acyltransferase (butanoyl-CoA) (r), EC 2.3.1.9
   Acetyl-CoA + Butanoyl-CoA <=> 3-Oxohexanoyl-CoA + CoA  (cytosol)
   Genes: WP_028773392.1 or WP_028775163.1

35. 3-hydroxyacyl-CoA dehydrogenase (3-oxohexanoyl-CoA), EC 1.1.1.35
   3-Oxohexanoyl-CoA + H+ + NADH <=> (S)-3-Hydroxyhexanoyl-CoA + NAD+  (cytosol)
   Genes: WP_028773391.1 or WP_028775164.1

36. 3-hydroxyacyl-CoA dehydrogenase (3-oxohexanoyl-CoA), EC 1.1.1.35
   (S)-3-Hydroxyhexanoyl-CoA + NAD+ => 3-Oxohexanoyl-CoA + H+ + NADH  (cytosol)
   Genes: WP_028773391.1 or WP_028774784.1 or WP_028775164.1

37. Acetyl-CoA C-acyltransferase (hexanoyl-CoA) (r), EC 2.3.1.9
   Acetyl-CoA + Hexanoyl-CoA (n-C6:0CoA) <=> 3-Oxooctanoyl-CoA + CoA  (cytosol)
   Genes: WP_028773392.1 or WP_028775163.1

38. 3-hydroxyacyl-CoA dehydrogenase (3-oxooctanoyl-CoA), EC 1.1.1.35
   3-Oxooctanoyl-CoA + H+ + NADH <=> (S)-3-Hydroxyoctanoyl-CoA + NAD+  (cytosol)
   Genes: WP_028773391.1 or WP_028775164.1

39. 3-hydroxyacyl-CoA dehydrogenase (3-oxooctanoyl-CoA), EC 1.1.1.35
   (S)-3-Hydroxyoctanoyl-CoA + NAD+ => 3-Oxooctanoyl-CoA + H+ + NADH  (cytosol)
   Genes: WP_028773391.1 or WP_028774784.1 or WP_028775164.1

40. Acetyl-CoA C-acyltransferase (octanoyl-CoA) (r), EC 2.3.1.9
   Acetyl-CoA + Octanoyl-CoA (n-C8:0CoA) <=> 3-Oxodecanoyl-CoA + CoA  (cytosol)
   Genes: WP_028773392.1 or WP_028775163.1

41. 3-hydroxyacyl-CoA dehydrogenase (3-oxodecanoyl-CoA), EC 1.1.1.35
   3-Oxodecanoyl-CoA + H+ + NADH <=> (S)-3-Hydroxydecanoyl-CoA + NAD+  (cytosol)
   Genes: WP_028773391.1 or WP_028775164.1

42. 3-hydroxyacyl-CoA dehydratase (3-hydroxydecanoyl-CoA), EC 4.2.1.74
   (S)-3-Hydroxydecanoyl-CoA <=> Trans-Dec-2-enoyl-CoA + H2O  (cytosol)
   Genes: WP_028772419.1 or WP_028773391.1 or WP_028775001.1 or WP_028775164.1

43. Acyl-CoA dehydrogenase (decanoyl-CoA), EC 1.3.99.3
   Decanoyl-CoA (n-C10:0CoA) + FAD <=> Trans-Dec-2-enoyl-CoA + FADH2  (cytosol)
   Genes: WP_028772691.1 or WP_028774385.1 or WP_028775108.1

44. 3-hydroxyacyl-CoA dehydrogenase (3-oxodecanoyl-CoA), EC 1.1.1.35
   (S)-3-Hydroxydecanoyl-CoA + NAD+ => 3-Oxodecanoyl-CoA + H+ + NADH  (cytosol)
   Genes: WP_028773391.1 or WP_028774784.1 or WP_028775164.1

45. Acetyl-CoA C-acyltransferase (dodecanoyl-CoA) (r), EC 2.3.1.9
   Acetyl-CoA + Dodecanoyl-CoA (n-C12:0CoA) <=> 3-Oxotetradecanoyl-CoA + CoA  (cytosol)
   Genes: WP_028773392.1 or WP_028775163.1

46. 3-hydroxyacyl-CoA dehydrogenase (3-oxotetradecanoyl-CoA), EC 1.1.1.35
   3-Oxotetradecanoyl-CoA + H+ + NADH <=> (S)-3-Hydroxytetradecanoyl-CoA + NAD+  (cytosol)
   Genes: WP_028773391.1 or WP_028775164.1

47. 3-hydroxyacyl-CoA dehydrogenase (3-oxotetradecanoyl-CoA), EC 1.1.1.35
   (S)-3-Hydroxytetradecanoyl-CoA + NAD+ => 3-Oxotetradecanoyl-CoA + H+ + NADH  (cytosol)
   Genes: WP_028773391.1 or WP_028774784.1 or WP_028775164.1

48. Acetyl-CoA C-acyltransferase (tetradecanoyl-CoA) (r), EC 2.3.1.9
   Acetyl-CoA + Tetradecanoyl-CoA (n-C14:0CoA) <=> 3-Oxohexadecanoyl-CoA + CoA  (cytosol)
   Genes: WP_028773392.1 or WP_028775163.1

49. 3-hydroxyacyl-CoA dehydrogenase (3-oxohexadecanoyl-CoA), EC 1.1.1.35
   3-Oxohexadecanoyl-CoA + H+ + NADH <=> (S)-3-Hydroxyhexadecanoyl-CoA + NAD+  (cytosol)
   Genes: WP_028773391.1 or WP_028775164.1

50. 3-hydroxyacyl-CoA dehydrogenase (3-oxohexadecanoyl-CoA), EC 1.1.1.35
   (S)-3-Hydroxyhexadecanoyl-CoA + NAD+ => 3-Oxohexadecanoyl-CoA + H+ + NADH  (cytosol)
   Genes: WP_028773391.1 or WP_028774784.1 or WP_028775164.1

51. Acetyl-CoA acyltransferase (hexadecanoyl-CoA), (r)
   3-Oxooctadecanoyl-CoA + CoA <=> Acetyl-CoA + Palmitoyl-CoA (n-C16:0CoA)  (cytosol)
   Genes: WP_028773392.1 or WP_028775163.1

52. Acetyl-CoA carboxylase, EC 6.4.1.2
   Acetyl-CoA + ATP + Bicarbonate => ADP + H+ + Malonyl-CoA + Phosphate  (cytosol)

53. Acetyl-CoA C-acyltransferase (decanoyl-CoA) (r), EC 2.3.1.9
   3-Oxododecanoyl-CoA + CoA => Acetyl-CoA + Decanoyl-CoA (n-C10:0CoA)  (cytosol)
   Genes: WP_028773392.1 or WP_028775163.1

54. 3-hydroxyacyl-CoA dehydrogenase (3-oxododecanoyl-CoA), EC 1.1.1.35
   3-Oxododecanoyl-CoA + H+ + NADH <=> (S)-3-Hydroxydodecanoyl-CoA + NAD+  (cytosol)
   Genes: WP_028773391.1 or WP_028775164.1

55. 3-hydroxyacyl-CoA dehydrogenase (3-oxododecanoyl-CoA), EC 1.1.1.35
   (S)-3-Hydroxydodecanoyl-CoA + NAD+ => 3-Oxododecanoyl-CoA + H+ + NADH  (cytosol)
   Genes: WP_028773391.1 or WP_028774784.1 or WP_028775164.1

56. 3-hydroxyacyl-CoA dehydrogenase (3-oxooctadecanoyl-CoA), peroxisomal, EC 1.1.1.35
   3-Oxooctadecanoyl-CoA + H+ + NADH <=> (S)-3-Hydroxyoctadecanoyl-CoA + NAD+  (cytosol)
   Genes: WP_028773391.1 or WP_028775164.1

57. 3-hydroxyacyl-CoA dehydrogenase (3-oxooctadecanoyl-CoA), EC 1.1.1.35
   (S)-3-Hydroxyoctadecanoyl-CoA + NAD+ => 3-Oxooctadecanoyl-CoA + H+ + NADH  (cytosol)
   Genes: WP_028773391.1 or WP_028774784.1 or WP_028775164.1

Subsystem: Membrane Lipid Metabolism